N-glycan degradation in Aspergillus violaceofuscus CBS 115571

Class: Glycan metabolism. Proteins placed by automatic annotation (unreviewed entries).

Other members. Genes: BO99DRAFT_370856 (A0A2V5GS75), BO99DRAFT_404253 (A0A2V5H0V2), BO99DRAFT_381691 (A0A2V5H910), BO99DRAFT_119779 (A0A2V5HEB7), BO99DRAFT_300382 (A0A2V5HRG3), BO99DRAFT_379350 (A0A2V5IPN9)
